Organism: Roseococcus suduntuyensis. Proteins placed by automatic annotation (unreviewed entries).

Sub-pathway: AMP from IMP
Step 1 of 2: adenylosuccinate synthase (EC 6.3.4.4). Genes: purA (GGQ83_000787, A0A840A833)
  IMP + L-aspartate + GTP = N(6)-(1,2-dicarboxyethyl)-AMP + GDP + phosphate + 2 H(+) [RHEA:15753]
Step 2 of 2: adenylosuccinate lyase (EC 4.3.2.2). Genes: GGQ83_001872 (A0A840AEC7)
  (2S)-2-[5-amino-1-(5-phospho-beta-D-ribosyl)imidazole-4-carboxamido]succinate = 5-amino-1-(5-phospho-beta-D-ribosyl)imidazole-4-carboxamide + fumarate [RHEA:23920]
  N(6)-(1,2-dicarboxyethyl)-AMP = fumarate + AMP [RHEA:16853]

Pathway: AMP biosynthesis via de novo pathway (purine metabolism) in Roseococcus suduntuyensis.
